Phosphatidylglycerol biosynthesis in Leishmania mexicana MHOM/GT/2001/U1103

Class: Phospholipid metabolism. Proteins placed by automatic annotation (unreviewed entries).

Sub-pathway: phosphatidylglycerol from CDP-diacylglycerol
Step 1 of 2: CDP-diacylglycerol--glycerol-3-phosphate 1-phosphatidyltransferase (EC 2.7.8.5). Genes: LMXM_07_0200 (E9AL30)
  a CDP-1,2-diacyl-sn-glycerol + sn-glycerol 3-phosphate = a 1,2-diacyl-sn-glycero-3-phospho-(1'-sn-glycero-3'-phosphate) + CMP + H(+) [RHEA:12593]
